Organism: Listeria monocytogenes 10403S
Source: 10403s_RastCyc 1.0.2.1
This pathway was predicted computationally in this organism.

Reactions in order:
1. phosphate + trehalose => β-D-glucose 1-phosphate + β-D-glucose (EC 2.4.1.64)
   enzyme: Maltose phosphorylase (EC 2.4.1.8) / Trehalose phosphorylase (EC 2.4.1.64), encoded by LMRG_01865
2. β-D-glucose + ATP => H+ + β-D-glucose 6-phosphate + ADP (EC 2.7.1.2)
   enzyme: Glucokinase (EC 2.7.1.2), encoded by LMRG_00789
   enzyme: Sugar kinase and transcription regulator, encoded by LMRG_02461
3. β-D-glucose 1-phosphate => β-D-glucose 6-phosphate (EC 5.4.2.6)
   enzyme: FIG059943: Beta-phosphoglucomutase (EC 5.4.2.6), encoded by LMRG_01867
   follows step 1

Genes (4): LMRG_01865, LMRG_00789, LMRG_02461, LMRG_01867

Pathway name: trehalose degradation IV

Identifier: PWY-2722
Pathway class: Trehalose Degradation
Linked pathways: β-D-glucose 6-phosphate -> glycolysis I
Evidence: computational
